Lipoprotein biosynthesis (diacylglyceryl transfer) in Roseovarius tolerans

Class: Protein modification. Proteins placed by automatic annotation (unreviewed entries).

Member: phosphatidylglycerol--prolipoprotein diacylglyceryl transferase (EC 2.5.1.145). Genes: lgt (ROTO_22820, A0A0L6CU05)
  L-cysteinyl-[prolipoprotein] + a 1,2-diacyl-sn-glycero-3-phospho-(1'-sn-glycerol) = an S-1,2-diacyl-sn-glyceryl-L-cysteinyl-[prolipoprotein] + sn-glycerol 1-phosphate + H(+) [RHEA:56712]
